Organism: Bos taurus

Inferred computationally, by protein orthology, from the curated human pathway; names of forms and residue numbers follow that pathway's proteins.

Steps, following the curated links (steps without a link are placed after those that make their inputs):

(1) Hh-Np binds GPC5
Reaction: CHOL-N-palmitoyl-L-cysteine Hh + GPI-GPC5 → Hh-Np:GPI-GPC5
Location: plasma membrane
Where:
  CHOL-N-palmitoyl-L-cysteine Hh = any of CHOL-N-palmitoyl-L-cysteine-SHH(24-197), CHOL-N-palmitoyl-L-cysteine-DHH(23-198), CHOL-N-palmitoyl-L-cysteine-IHH(28-202)
  CHOL-N-palmitoyl-L-cysteine-SHH(24-197): with glycine cholesterol ester at 197, N-palmitoyl-L-cysteine at 24
  CHOL-N-palmitoyl-L-cysteine-DHH(23-198): with glycine cholesterol ester at 198, N-palmitoyl-L-cysteine at 23
  CHOL-N-palmitoyl-L-cysteine-IHH(28-202): with glycine cholesterol ester at 202, N-palmitoyl-L-cysteine at 28
  GPI-GPC5: with 2 x O-xylosyl-L-serine, glycosylphosphatidylinositolated residue
  Hh-Np:GPI-GPC5 = complex of CHOL-N-palmitoyl-L-cysteine Hh, GPI-GPC5
PMID: 17210683, 23719536, 22467855, 21339334, 18477453, 21257310, 23867465
Follows, from another pathway: Hh-Np traffics to the plasma membrane
Leads to: step 2

(2) NOTUM releases Hh-Np:GPC5 from the plasma membrane
Reaction: Hh-Np:GPI-GPC5 [plasma membrane] → Hh-Np:GPC5 [extracellular region]
Catalysed by: NOTUM [extracellular region], C-type glycerophospholipase activity (EC 3.1.4.3)
Where:
  Hh-Np:GPC5 = complex of GPC5 {2 x O-xylosyl-L-serine}, Hedgehog protein N product
  Hedgehog protein N product = any of CHOL-N-palmitoyl-L-cysteine-SHH(24-197), CHOL-N-palmitoyl-L-cysteine-DHH(23-198), CHOL-N-palmitoyl-L-cysteine-IHH(28-202)
PMID: 15963974, 20412775, 17609110, 17967162, 15647319, 12015973

(3) Hh-Np binds SCUBE2 in the extracellular region to promote long-range signalling
Reaction: SCUBE2 [extracellular region] + Hh-Np:DISP2 [plasma membrane] → DISP2 [plasma membrane] + Hh-Np:SCUBE2 [extracellular region]
Where:
  Hh-Np:DISP2 = complex of DISP2, CHOL-N-palmitoyl-L-cysteine Hh
  Hh-Np:SCUBE2 = complex of SCUBE2, Hedgehog protein N product
PMID: 22677548, 22902404, 22609552

Genes (7): DHH, DISP2, GPC5, IHH, NOTUM, SCUBE2, SHH

These steps make up the pathway: Release of Hh-Np from the secreting cell
Reactome R-BTA-5362798

Part of: Hedgehog ligand biogenesis

PMID: 23719536, 21257310